Organism: Arabidopsis thaliana
Source: MapMan bin assignment (PLAZA 5.0)

Genes assigned to this bin (12):
AT1G06250, AT1G51440, AT2G30550, AT2G31100, AT2G31690, AT2G42690, DAD1, DGL, DLAH, DSEL, PLA-I{beta]2, PLA-I{gamma}1

MapMan bin: Lipid metabolism > lipid degradation > phospholipase activities > phospholipase A1 activities > phospholipase A1 (PC-PLA1)
Identifier: 5.7.2.1.1
Parent bin: Lipid metabolism > lipid degradation > phospholipase activities > phospholipase A1 activities
